One subsystem of EMBL GEMs Vibrio tritonius JCM 16456, a genome-scale metabolic model of Vibrio tritonius JCM 16456: 3 reactions and 6 genes.
The model file names no subsystems; reactions are grouped by the subsystem or pathway that their identifiers have in BiGG, VMH, KEGG or MetaCyc, so a group may be only a fragment of its pathway.

1. Alcohol dehydrogenase  glycerol  NADP, EC 1.1.1.72
   D-Glyceraldehyde + H+ + NADPH -> Glycerol + NADP+  (cytosol)
   Genes: WP_068713733.1 or WP_068714874.1

2. Dihydroxyacetone kinase, EC 2.7.1.29
   ATP + Dihydroxyacetone -> ADP + Dihydroxyacetone phosphate + H+  (cytosol)
   Genes: WP_068718018.1

3. D-Glyceraldehyde dehydrogenase, EC 1.2.1.3
   D-Glyceraldehyde + H2O + NAD+ -> (R)-Glycerate + 2 H+ + NADH  (cytosol)
   Genes: WP_068713636.1 or WP_068713862.1 or WP_068718463.1

Subsystem: Glycerolipid metabolism